A KEGG organism pathway
Organism: Staphylococcus caprae (Prokaryotes > Bacteria > Bacilli > Staphylococcus)
Derived from the reference map by orthology, which does not show that the pathway is active here.

Genes:
* DWB96_02625: amino acid ABC transporter substrate-binding protein [K02424]
* DWB96_06505: RNA polymerase sigma factor SigA [K03086]

Name of this pathway: Flagellar assembly - Staphylococcus caprae
KEGG pathway scar02040
Class: Cellular Processes > Cell motility
